# ADCY5
Organism: Equus caballus

Ligands in cell-cell communication lists:
C1QA: listed by ConnectomeDB2025; inferred from the human pair; PMID 32894219
C1QB: listed by ConnectomeDB2025; inferred from the human pair; PMID 32894219
C1QC: listed by ConnectomeDB2025; inferred from the human pair; PMID 32894219